Betaine biosynthesis via choline pathway in Pseudoxanthobacter soli DSM 19599

Class: Amine and polyamine biosynthesis. Proteins placed by automatic annotation (unreviewed entries).

Sub-pathway: betaine aldehyde from choline (cytochrome c reductase route)
Step 1 of 1: choline dehydrogenase (EC 1.1.99.1). Genes: SAMN02745172_01214 (A0A1M7ZDE9)
  choline + A = betaine aldehyde + AH2 [RHEA:17433]

Sub-pathway: betaine from betaine aldehyde
Step 1 of 1: betaine-aldehyde dehydrogenase (EC 1.2.1.8). Genes: betI (SAMN02745172_01213, A0A1M7ZDM6)
  betaine aldehyde + NAD(+) + H2O = glycine betaine + NADH + 2 H(+) [RHEA:15305]
  betaine aldehyde + NADP(+) + H2O = glycine betaine + NADPH + 2 H(+) [RHEA:30067]
